Organism: Parabacteroides johnsonii DSM 18315
Category: Metabolic
Propagated by homology from PW000817

## Description
The biosynthesis of threonine starts with oxalacetic acid interacting with an L-glutamic acid through an aspartate aminotransferase resulting in a oxoglutaric acid and an L-aspartic acid. The latter compound is then phosphorylated by an ATP driven Aspartate kinase resulting in an a release of an ADP and an L-aspartyl-4-phosphate. L-aspartyl-4-phosphate then interacts with a hydrogen ion through an NADPH driven aspartate semialdehyde dehydrogenase resulting in the release of a phosphate, an NADP and a L-aspartate-semialdehyde. The latter compound interacts with a hydrogen ion through a NADPH driven aspartate kinase / homoserine dehydrogenase resulting in the release of an NADP and a L-homoserine. L-homoserine is phosphorylated through an ATP driven homoserine kinase resulting in the release of an ADP, a hydrogen ion and a O-phosphohomoserine. O-phosphohomoserine then interacts with a water molecule and threonine synthase resulting in the release of a phosphate and an L-threonine.

## Proteins
2-amino-3-ketobutyrate coenzyme A ligase; Aspartokinase; Aspartate-semialdehyde dehydrogenase; Homoserine dehydrogenase; 4-diphosphocytidyl-2-C-methyl-D-erythritol kinase

## Genes in the diagram
kbl, PRABACTJOHN_01327

## Compounds and other labels in the diagram
a [protein]-(L-serine/L-threonine) ; a [protein]-(L-serine/L-threonine) phosphate; Acetyl-CoA; Adenosine diphosphate; Adenosine triphosphate; Aminomalonic acid; Calcium; Coenzyme A; Glycine; Hydrogen Ion; L-2-Amino-3-oxobutanoic acid; L-Aspartate-semialdehyde; L-Aspartic acid; L-Aspartyl-4-phosphate; L-Glutamic acid; L-Homoserine; L-Threonine; NAD; NADH; NAD  H+; NADP; NADPH; O-Phosphohomoserine; Oxalacetic acid; Oxoglutaric acid; Phosphate; Protein; Pyridoxal 5'-phosphate; Water; Zinc (II) ion

## Reactions among these elements
1. NADPH + L-Aspartate-semialdehyde + Hydrogen Ion => L-Homoserine + NADP; catalyst: Homoserine dehydrogenase
2. L-Aspartate-semialdehyde + Phosphate + NADP <= L-Aspartyl-4-phosphate + NADPH + Hydrogen Ion; catalyst: Aspartate-semialdehyde dehydrogenase

Pathway: Threonine Biosynthesis (PW409508)